Organism: Gloeothece verrucosa PCC 7822. Proteins placed by automatic annotation (unreviewed entries).

Sub-pathway: (R)-pantoate from 3-methyl-2-oxobutanoate
Step 1 of 2: 3-methyl-2-oxobutanoate hydroxymethyltransferase (EC 2.1.2.11). Genes: panB (Cyan7822_2073, E0UCI4)
  (6R)-5,10-methylene-5,6,7,8-tetrahydrofolate + 3-methyl-2-oxobutanoate + H2O = 2-dehydropantoate + (6S)-5,6,7,8-tetrahydrofolate [RHEA:11824]
Step 2 of 2: 2-dehydropantoate 2-reductase (EC 1.1.1.169). Genes: Cyan7822_1639 (E0U6I7)
  (R)-pantoate + NADP(+) = 2-dehydropantoate + NADPH + H(+) [RHEA:16233]

Sub-pathway: beta-alanine from L-aspartate
Step 1 of 1: aspartate 1-decarboxylase (EC 4.1.1.11). Genes: panD (Cyan7822_1860, E0U9P4)
  L-aspartate + H(+) = beta-alanine + CO2 [RHEA:19497]

Sub-pathway: (R)-pantothenate from (R)-pantoate and beta-alanine
Step 1 of 1: pantoate--beta-alanine ligase (AMP-forming) (EC 6.3.2.1); (d)CMP kinase (EC 2.7.4.25). Genes: panC/cmk (Cyan7822_5599, E0UBB4)
  (R)-pantoate + beta-alanine + ATP = (R)-pantothenate + AMP + diphosphate + H(+) [RHEA:10912]
  dCMP + ATP = dCDP + ADP [RHEA:25094]
  CMP + ATP = CDP + ADP [RHEA:11600]

Pathway: (R)-pantothenate biosynthesis (cofactor biosynthesis) in Gloeothece verrucosa PCC 7822.
